Pathway: Lipoic acid metabolism - Mycolicibacterium gadium
KEGG pathway mgad00785
Organism: Mycolicibacterium gadium (Prokaryotes > Bacteria > Actinomycetota > Mycolicibacterium)
Projected from a reference pathway through KEGG orthologs, so not all of it need apply to this organism.
Class: Metabolism > Metabolism of cofactors and vitamins

## Lipoic acid biosynthesis, plants and bacteria, octanoyl-ACP => dihydrolipoyl-E2/H (module M00881, complete in this genome)
1. Octanoyl-[acp] => [Lipoyl-carrier protein E2]-N6-octanoyl-L-lysine. Octanoyl-[acp] + Lipoyl-carrier protein E2 <=> [Lipoyl-carrier protein E2]-N6-octanoyl-L-lysine + Acyl-carrier protein (R12427, EC 2.3.1.181). Catalysed by lipoyl(octanoyl) transferase: lipB (MGAD_04160).
2. [Lipoyl-carrier protein E2]-N6-octanoyl-L-lysine => Enzyme N6-(dihydrolipoyl)lysine. [Lipoyl-carrier protein E2]-N6-octanoyl-L-lysine + [Fe-S] cluster scaffold protein carrying a [4Fe-4S]2+ cluster + 2 S-Adenosyl-L-methionine + 2 Reduced [2Fe-2S] ferredoxin + 8 H+ <=> Enzyme N6-(dihydrolipoyl)lysine + [Fe-S] cluster scaffold protein + 2 Hydrogen sulfide + 4 Fe2+ + 2 L-Methionine + 2 5'-Deoxyadenosine + 2 Oxidized [2Fe-2S] ferredoxin (R12423, EC 2.8.1.8). Catalysed by lipoyl synthase: lipA (MGAD_04150).
3. From the substrate of step 1: Octanoyl-[acp] => [Glycine cleavage system H]-N6-octanoyl-L-lysine. Octanoyl-[acp] + Glycine cleavage system H <=> [Glycine cleavage system H]-N6-octanoyl-L-lysine + Acyl-carrier protein (R12428, EC 2.3.1.181). Catalysed by lipoyl(octanoyl) transferase: lipB.
4. [Glycine cleavage system H]-N6-octanoyl-L-lysine => Dihydrolipoylprotein. [Glycine cleavage system H]-N6-octanoyl-L-lysine + [Fe-S] cluster scaffold protein carrying a [4Fe-4S]2+ cluster + 2 S-Adenosyl-L-methionine + 2 Reduced [2Fe-2S] ferredoxin + 8 H+ <=> Dihydrolipoylprotein + [Fe-S] cluster scaffold protein + 2 Hydrogen sulfide + 4 Fe2+ + 2 L-Methionine + 2 5'-Deoxyadenosine + 2 Oxidized [2Fe-2S] ferredoxin (R12424, EC 2.8.1.8). Catalysed by lipoyl synthase: lipA.

## Modules complete in this genome
  Glycine cleavage system (M00621)
  Pyruvate oxidation, pyruvate => acetyl-CoA (M00307)
  Lipoic acid biosynthesis, plants and bacteria, octanoyl-ACP => dihydrolipoyl-E2/H (M00881)
